Aromatic amino acid biosynthesis in Capnocytophaga canimorsus Cc5

Genome GCF_000220625.1 (Bacteroidota); 14 of 23 orthologous groups present.

- AroGA, 3-deoxy-D-arabino-heptulosonate 7-phosphate (DAHP) synthase (COG2876; EC 2.5.1.54): CCAN_RS02580 (WP_013996649.1, 360 aa)
  D-erythrose 4-phosphate + phosphoenolpyruvate + H2O = 7-phospho-2-dehydro-3-deoxy-D-arabino-heptonate + phosphate
- AroB, 3-dehydroquinate synthetase (COG0337; EC 4.2.3.4): CCAN_RS04145 (WP_013996977.1, 357 aa)
  7-phospho-2-dehydro-3-deoxy-D-arabino-heptonate = 3-dehydroquinate + phosphate
- AroQ, 3-dehydroquinate dehydratase (COG0757; EC 4.2.1.10): CCAN_RS06395 (WP_013997464.1, 144 aa)
  3-dehydroquinate = 3-dehydroshikimate + H2O
- AroE, Shikimate 5-dehydrogenase (COG0169; EC 1.1.1.25): CCAN_RS04125 (WP_013996973.1, 248 aa)
  shikimate + NADP(+) = 3-dehydroshikimate + NADPH + H(+)
- AroK, Shikimate kinase (COG0703; EC 2.7.1.71): CCAN_RS02955 (WP_013996729.1, 172 aa)
  shikimate + ATP = 3-phosphoshikimate + ADP + H(+)
- AroA, 5-enolpyruvylshikimate-3-phosphate synthase (COG0128; EC 2.5.1.19): CCAN_RS01290 (WP_013996384.1, 412 aa)
  3-phosphoshikimate + phosphoenolpyruvate = 5-O-(1-carboxyvinyl)-3-phosphoshikimate + phosphate
- AroC, Chorismate synthase (COG0082; EC 4.2.3.5): CCAN_RS05360 (WP_013997235.1, 354 aa)
  5-O-(1-carboxyvinyl)-3-phosphoshikimate = chorismate + phosphate
- PheA, Chorismate mutase (COG1605; EC 5.4.99.5): CCAN_RS02580 (WP_013996649.1, 360 aa)
  chorismate = prephenate
- PheA2, Prephenate dehydratase (COG0077; EC 4.2.1.51): CCAN_RS02570 (WP_013996647.1, 275 aa)
  prephenate + H(+) = 3-phenylpyruvate + CO2 + H2O
- TyrA, Prephenate dehydrogenase (COG0287; EC 1.3.1.12): CCAN_RS02575 (WP_013996648.1, 279 aa)
  prephenate + NAD(+) = 3-(4-hydroxyphenyl)pyruvate + CO2 + NADH
- TrpE, Anthranilate/para-aminobenzoate synthases component I (COG0147): CCAN_RS06480 (WP_013997478.1, 435 aa)
- PabA, Anthranilate/para-aminobenzoate synthase component II (glutamine amidotransferase) (COG0512): CCAN_RS04105 (WP_013996969.1, 186 aa)
- TrpC, Indole-3-glycerol phosphate synthase (COG0134; EC 4.1.1.48): CCAN_RS04110 (WP_013996970.1, 262 aa)
  1-(2-carboxyphenylamino)-1-deoxy-D-ribulose 5-phosphate + H(+) = (1S,2R)-1-C-(indol-3-yl)glycerol 3-phosphate + CO2 + H2O
- TrpB, Tryptophan synthase beta chain (COG0133; EC 4.2.1.20): CCAN_RS06365 (WP_013997458.1, 402 aa)
  (1S,2R)-1-C-(indol-3-yl)glycerol 3-phosphate + L-serine = D-glyceraldehyde 3-phosphate + L-tryptophan + H2O
Not found in this genome: AroG1 (COG0722), AroG2 (COG3200), AroD (COG0710), AroK2 (COG1685), AroH (COG4401), TrpD (COG0547), TrpF (COG0135), TrpA (COG0159), TrpB2 (COG1350)
